Organism: Kordia periserrulae. Proteins placed by automatic annotation (unreviewed entries).

Sub-pathway: phosphatidylethanolamine from CDP-diacylglycerol
Step 2 of 2: phosphatidylserine decarboxylase (EC 4.1.1.65). Genes: psd (C8N46_10166, A0A2T6C597)
  a 1,2-diacyl-sn-glycero-3-phospho-L-serine + H(+) = a 1,2-diacyl-sn-glycero-3-phosphoethanolamine + CO2 [RHEA:20828]

Pathway: phosphatidylethanolamine biosynthesis (phospholipid metabolism) in Kordia periserrulae.
